Glycolysis in Syphacia obvelata

Class: Carbohydrate degradation. Proteins placed by automatic annotation (unreviewed entries).

Other members. Genes: A0A2R2X1K5
